Pathway: Two-component system - Planktothrix agardhii
KEGG pathway pagh02020
Organism: Planktothrix agardhii (Prokaryotes > Bacteria > Cyanobacteriota > Planktothrix)
The steps and any description are KEGG's general ones. This genome's genes are matched to them by orthology.
Only part of this genome's gene assignments is listed here.
Class: Environmental Information Processing > Signal transduction

[Interactions and regulation (reference wiring, genes placed by orthology)]
* Manganese is linked to NIES204_02820 [manS] (relation type not given).
* The complex of NIES204_18290 [cheA] + NIES204_39500 [mcp] activates cheB/NIES204_12180 [cheBR] by phosphorylation.
* cheB/NIES204_12180 [cheBR] inhibits NIES204_39500 [mcp] by demethylation.
* NIES204_18330 [cheR]/NIES204_12180 [cheBR] activates NIES204_39500 [mcp] by methylation.

[Genes]
* NIES204_14000: malic enzyme, NAD-binding [K00027; EC 1.1.1.38]
* NIES204_20970: cytochrome D ubiquinol oxidase chain I [K00425; EC 7.1.1.7]
* NIES204_20960: cytochrome bd ubiquinol oxidase, subunit II [K00426; EC 7.1.1.7]
* NIES204_18330: putative chemotaxis protein methyltransferase [K00575; EC 2.1.1.80]
* phoD (NIES204_38630): phosphodiesterase/alkaline phosphatase D [K01113; EC 3.1.3.1]
* NIES204_26690: glutaminase [K01425; EC 3.5.1.2]
* wecB (NIES204_18840): UDP-N-acetylglucosamine 2-epimerase [K01791; EC 5.1.3.14]
* glnA (NIES204_42200): glutamate--ammonia ligase, glutamine synthetase type I [K01915; EC 6.3.1.2]
* sphX (NIES204_06070): ABC transporter, periplasmic phosphate-binding protein [K02040]
* pstS (NIES204_17260): phosphate ABC transporter, periplasmic phosphate-binding protein PstS [K02040]
* NIES204_42970: periplasmic phosphate-binding protein of phosphate ABC transporter [K02040]
* NIES204_41680: cytochrome oxidase assembly [K02259; EC 1.17.99.9]
* NIES204_39500: methyl-accepting chemotaxis sensory transducer [K03406]
* NIES204_18290: two-component hybrid sensor and regulator [K03407; EC 2.7.13.3]
* cheB (NIES204_18280): chemotaxis response regulator protein-glutamate methylesterase [K03412; EC 3.1.1.61, 3.5.1.44]
* NIES204_26000: serine proteinase [K04771; EC 3.4.21.107]
* NIES204_30310: TPR domain protein [K04771; EC 3.4.21.107]
* NIES204_19510: 5-hydroxyisourate hydrolase [K07127; EC 3.5.2.17]
* NIES204_07840: putative carboxypeptidase [K07260; EC 3.4.17.14]
* sphR (NIES204_15980): two-component system, OmpR family, phosphate regulon response regulator PhoB [K07657]
* nblS (NIES204_07580): two-component system histidine kinase [K07769; EC 2.7.13.3]
* sasA (NIES204_21730): adaptive-response sensory kinase [K08479; EC 2.7.13.3]
* NIES204_30840: putative D-alanyl-D-alanine dipeptidase [K08641; EC 3.4.13.22]
* NIES204_43110: peptidase M15D, vanX D-ala-D-ala dipeptidase [K08641; EC 3.4.13.22]
* NIES204_04070: fatty acid desaturase [K10255; EC 1.14.19.23, 1.14.19.45]
* desA (NIES204_13690): phosphatidylcholine desaturase [K10255; EC 1.14.19.23, 1.14.19.45]
* NIES204_21680: CRP/FNR family transcriptional regulator [K10914]
* NIES204_02820: two-component sensor histidine kinase [K11520; EC 2.7.13.3]
* NIES204_12180: two-component sensor histidine kinase [K13924; EC 2.1.1.80, 3.1.1.61]
* NIES204_10810: two-component sensor histidine kinase [K20974; EC 2.7.13.3]
* NIES204_15490: protein-tyrosine-phosphatase [K25307; EC 3.1.3.48]
